Pathway: Amino sugar and nucleotide sugar metabolism - Fragilariopsis cylindrus
KEGG pathway fcy00520
Organism: Fragilariopsis cylindrus (Eukaryotes > Protists > Stramenopiles > Diatoms)
Derived from the reference map by orthology, which does not show that the pathway is active here.
Only part of this genome's gene assignments is listed here.
Class: Metabolism > Glycan biosynthesis and metabolism

[UDP-Glc biosynthesis, Glc => UDP-Glc (module M00549, complete in this genome)]
1. alpha-D-Glucose => alpha-D-Glucose 6-phosphate. ATP + alpha-D-Glucose <=> ADP + alpha-D-Glucose 6-phosphate (R01786, EC 2.7.1.2). Catalysed by glucokinase: GLK2 (FRACYDRAFT_216851).
2. alpha-D-Glucose 6-phosphate <=> D-Glucose 1-phosphate. D-Glucose 1-phosphate <=> alpha-D-Glucose 6-phosphate (R00959, EC 5.4.2.2). Catalysed by phosphoglucomutase: PGM2 (FRACYDRAFT_263231).
3. D-Glucose 1-phosphate <=> UDP-glucose. UTP + D-Glucose 1-phosphate <=> Diphosphate + UDP-glucose (R00289, EC 2.7.7.64, 2.7.7.9). Catalysed by UTP--glucose-1-phosphate uridylyltransferase: UGPA/PGM (FRACYDRAFT_213392); UDP-sugar pyrophosphorylase: USP2 (FRACYDRAFT_211962), USP1 (FRACYDRAFT_237242).

[UDP-GlcA/GalA biosynthesis, UDP-Glc => UDP-GlcA => UDP-GalA (module M00999, complete in this genome)]
1. UDP-glucose => UDP-glucuronate. UDP-glucose + H2O + 2 NAD+ <=> UDP-glucuronate + 2 NADH + 2 H+ (R00286, EC 1.1.1.22). Catalysed by UDPglucose 6-dehydrogenase: UGDH1_1 (FRACYDRAFT_271881).
2. UDP-glucuronate <=> UDP-D-galacturonate (R01385, EC 5.1.3.6). Catalysed by UDP-glucuronate 4-epimerase: GAE3 (FRACYDRAFT_258992), GAE4 (FRACYDRAFT_267198).

[UDP-Galf biosynthesis, UDP-Glc => UDP-Galf (module M01004, complete in this genome)]
1. UDP-glucose <=> UDP-alpha-D-galactose (R00291, EC 5.1.3.2). Catalysed by UDP-glucose 4-epimerase: UGE2 (FRACYDRAFT_291631).
2. UDP-alpha-D-galactose <=> UDP-alpha-D-galactofuranose (R00505, EC 5.4.99.9). Catalysed by UDP-galactopyranose mutase: FRACYDRAFT_226210.

[UDP-GlcNAc biosynthesis, eukaryotes, Fru-6P => UDP-GlcNAc (module M00892, partly present)]
1. D-Fructose 6-phosphate => D-Glucosamine 6-phosphate. L-Glutamine + D-Fructose 6-phosphate <=> L-Glutamate + D-Glucosamine 6-phosphate (R00768, EC 2.6.1.16). Catalysed by glutamine---fructose-6-phosphate transaminase (isomerizing): GLMS1 (FRACYDRAFT_186746).
2. D-Glucosamine 6-phosphate => N-Acetyl-D-glucosamine 6-phosphate. Reaction R02058.
3. N-Acetyl-D-glucosamine 6-phosphate <=> N-Acetyl-alpha-D-glucosamine 1-phosphate (R08193, EC 5.4.2.3). Catalysed by phosphoacetylglucosamine mutase: PAGM1 (FRACYDRAFT_223740).
4. N-Acetyl-alpha-D-glucosamine 1-phosphate => UDP-N-acetyl-alpha-D-glucosamine. UTP + N-Acetyl-alpha-D-glucosamine 1-phosphate <=> Diphosphate + UDP-N-acetyl-alpha-D-glucosamine (R00416, EC 2.7.7.23). Catalysed by UDP-N-acetylglucosamine/UDP-N-acetylgalactosamine diphosphorylase: UAP1 (FRACYDRAFT_209086).

[GDP-Man biosynthesis, Fru-6P => GDP-Man (module M01000, partly present)]
1. D-Fructose 6-phosphate <=> D-Mannose 6-phosphate. D-Mannose 6-phosphate <=> D-Fructose 6-phosphate (R00772, EC 5.3.1.8). Catalysed by mannose-6-phosphate isomerase: MPI1 (FRACYDRAFT_260099).
2. D-Mannose 6-phosphate <=> D-Mannose 1-phosphate (R01818, EC 5.4.2.8). Catalysed by phosphomannomutase: PMM1 (FRACYDRAFT_267260).
3. D-Mannose 1-phosphate <=> GDP-mannose. Reaction R00885.

[Further reactions]
N-Acetyl-alpha-D-galactosamine 1-phosphate <=> UDP-N-acetyl-D-galactosamine. UTP + N-Acetyl-alpha-D-galactosamine 1-phosphate <=> Diphosphate + UDP-N-acetyl-D-galactosamine (R10183, EC 2.7.7.83). Catalysed by UDP-N-acetylglucosamine/UDP-N-acetylgalactosamine diphosphorylase: UAP1.
UDP-glucuronate => UDP-D-xylose. UDP-glucuronate <=> UDP-D-xylose + CO2 (R01384, EC 4.1.1.35). Catalysed by UDP-glucuronate decarboxylase: RMLB4 (FRACYDRAFT_196785), RMLB1_UXS1 (FRACYDRAFT_257303).
alpha-D-Galactose => alpha-D-Galactose 1-phosphate. ATP + alpha-D-Galactose <=> ADP + alpha-D-Galactose 1-phosphate (R01092, EC 2.7.1.6). Catalysed by galactokinase: GALK1 (FRACYDRAFT_291630).
beta-L-Arabinose 1-phosphate <=> UDP-L-arabinose. UTP + beta-L-Arabinose 1-phosphate <=> Diphosphate + UDP-L-arabinose (R03077, EC 2.7.7.64). Catalysed by UDP-sugar pyrophosphorylase: USP2, USP1.
L-Fucose => L-Fucose 1-phosphate. ATP + L-Fucose <=> ADP + L-Fucose 1-phosphate (R03161, EC 2.7.1.52). Catalysed by fucokinase: FUK1 (FRACYDRAFT_232262).
D-Glucuronate 1-phosphate <=> UDP-glucuronate. UTP + D-Glucuronate 1-phosphate <=> Diphosphate + UDP-glucuronate (R01381, EC 2.7.7.64). Catalysed by UDP-sugar pyrophosphorylase: USP2, USP1.
Chitin => N-Acetyl-D-glucosamine. Chitin + H2O <=> N-Acetyl-D-glucosamine + Chitin (R01206, EC 3.2.1.14). Catalysed by chitinase: Fc_237671 (FRACYDRAFT_237671).
Chitin => Chitobiose. Chitin + H2O <=> Chitobiose + Chitin (R02334, EC 3.2.1.14). Catalysed by chitinase: Fc_237671.
Chitobiose => N-Acetyl-D-glucosamine. Chitobiose + H2O <=> 2 N-Acetyl-D-glucosamine (R00022, EC 3.2.1.52). Catalysed by hexosaminidase: HEXB1_1 (FRACYDRAFT_138760).
alpha-D-Glucose 6-phosphate <=> beta-D-Fructose 6-phosphate (R02740, EC 5.3.1.9). Catalysed by glucose-6-phosphate isomerase: G6PI2 (FRACYDRAFT_235074), G6PI1 (FRACYDRAFT_240160), G6PI3 (FRACYDRAFT_291634).
alpha-D-Glucose 6-phosphate <=> D-Fructose 6-phosphate (R13199, EC 5.3.1.9). Catalysed by glucose-6-phosphate isomerase: G6PI2, G6PI1, G6PI3.
UDP-glucose => UDP-6-sulfoquinovose. UDP-glucose + Sulfite <=> UDP-6-sulfoquinovose + H2O (R05775, EC 3.13.1.1). Catalysed by UDP-sulfoquinovose synthase: SQD1_1 (FRACYDRAFT_268690).
UDP-L-arabinose <=> UDP-L-arabinofuranose (R09009, EC 5.4.99.9). Catalysed by UDP-galactopyranose mutase: FRACYDRAFT_226210.
GDP-mannose <=> GDP-L-galactose (R00889, EC 5.1.3.18). Catalysed by GDP-D-mannose 3', 5'-epimerase: RMLB2_UXS2_1 (FRACYDRAFT_268332).
GDP-mannose <=> GDP-L-gulose (R07672, EC 5.1.3.18). Catalysed by GDP-D-mannose 3', 5'-epimerase: RMLB2_UXS2_1.
alpha-D-Galactose 1-phosphate <=> UDP-alpha-D-galactose. UTP + alpha-D-Galactose 1-phosphate <=> Diphosphate + UDP-alpha-D-galactose (R00502, EC 2.7.7.64). Catalysed by UDP-sugar pyrophosphorylase: USP2, USP1.
D-Fructose => D-Fructose 6-phosphate. ATP + D-Fructose <=> ADP + D-Fructose 6-phosphate (R00760, EC 2.7.1.4). Catalysed by fructokinase: FRK1 (FRACYDRAFT_241978).
alpha-D-Xylose 1-phosphate <=> UDP-D-xylose. UTP + alpha-D-Xylose 1-phosphate <=> Diphosphate + UDP-D-xylose (R01471, EC 2.7.7.64). Catalysed by UDP-sugar pyrophosphorylase: USP2, USP1.
N-Acetyl-D-galactosamine => N-Acetyl-alpha-D-galactosamine 1-phosphate. N-Acetyl-D-galactosamine + ATP <=> N-Acetyl-alpha-D-galactosamine 1-phosphate + ADP (R08967, EC 2.7.1.157). Catalysed by N-acetylgalactosamine kinase: GALK2_1 (FRACYDRAFT_264529).

[Modules complete in this genome]
UDP-Glc biosynthesis, Glc => UDP-Glc (M00549)
UDP-GlcA/GalA biosynthesis, UDP-Glc => UDP-GlcA => UDP-GalA (M00999)
UDP-Galf biosynthesis, UDP-Glc => UDP-Galf (M01004)
